Organism: Paucimonas lemoignei. Proteins placed by automatic annotation (unreviewed entries).

Sub-pathway: 1-deoxy-D-xylulose 5-phosphate from D-glyceraldehyde 3-phosphate and pyruvate
Step 1 of 1: 1-deoxy-D-xylulose-5-phosphate synthase (EC 2.2.1.7). Genes: dxs (EDC30_11611, A0A4R3HUG4)
  D-glyceraldehyde 3-phosphate + pyruvate + H(+) = 1-deoxy-D-xylulose 5-phosphate + CO2 [RHEA:12605]

Pathway: 1-deoxy-D-xylulose 5-phosphate biosynthesis (metabolic intermediate biosynthesis) in Paucimonas lemoignei.
